L-methionine biosynthesis via de novo pathway in Tuber melanosporum Mel28

Class: Amino-acid biosynthesis. Proteins placed by automatic annotation (unreviewed entries).

Sub-pathway: L-homoserine from L-aspartate
Step 2 of 3: aspartate-semialdehyde dehydrogenase (EC 1.2.1.11). Genes: GSTUM_00010677001 (D5GMF0)
  L-aspartate 4-semialdehyde + phosphate + NADP(+) = 4-phospho-L-aspartate + NADPH + H(+) [RHEA:24284]
Step 3 of 3: homoserine dehydrogenase (EC 1.1.1.3). Genes: GSTUM_00009048001 (D5GJK0)
  L-homoserine + NADP(+) = L-aspartate 4-semialdehyde + NADPH + H(+) [RHEA:15761]

Not placed at a step:
Other members. Genes: GSTUM_00005323001 (D5GAV4)
